MapMan bin: Protein homeostasis > ubiquitin-proteasome system > ubiquitin-fold protein conjugation > RUB/NEDD8 conjugation (neddylation)
Species: Oryza sativa ssp. indica
Database: MapMan bin assignment (PLAZA 5.0)
Identifier: 19.2.2.3
Parent bin: Protein homeostasis > ubiquitin-proteasome system > ubiquitin-fold protein conjugation
Child terms with annotated genes: Protein homeostasis > ubiquitin-proteasome system > ubiquitin-fold protein conjugation > RUB/NEDD8 conjugation (neddylation) > ubiquitin-fold protein (RUB) (2); Protein homeostasis > ubiquitin-proteasome system > ubiquitin-fold protein conjugation > RUB/NEDD8 conjugation (neddylation) > RUB activating E1 heterodimer (2); Protein homeostasis > ubiquitin-proteasome system > ubiquitin-fold protein conjugation > RUB/NEDD8 conjugation (neddylation) > RUB conjugation E2 protein (RCE1) (3); Protein homeostasis > ubiquitin-proteasome system > ubiquitin-fold protein conjugation > RUB/NEDD8 conjugation (neddylation) > RUB ligase E3 activities (3)

Protein homeostasis > ubiquitin-proteasome system > ubiquitin-fold protein conjugation > RUB/NEDD8 conjugation (neddylation) > ubiquitin-fold protein (RUB) (2):
- OsR498G0613070300.01
- OsR498G0917473300.01

Protein homeostasis > ubiquitin-proteasome system > ubiquitin-fold protein conjugation > RUB/NEDD8 conjugation (neddylation) > RUB activating E1 heterodimer (2):
OsR498G0100634700.01, OsR498G0307285100.01

Protein homeostasis > ubiquitin-proteasome system > ubiquitin-fold protein conjugation > RUB/NEDD8 conjugation (neddylation) > RUB conjugation E2 protein (RCE1) (3):
OsR498G0815943800.01, OsR498G0917147300.01, OsR498G1018319700.01

Protein homeostasis > ubiquitin-proteasome system > ubiquitin-fold protein conjugation > RUB/NEDD8 conjugation (neddylation) > RUB ligase E3 activities (3):
OsR498G0100024900.01 OsR498G0204625900.01 OsR498G0611948000.01
